Lipopolysaccharide biosynthesis in Candidatus Amoebophilus asiaticus 5a2
Subsystem of KBase model GCF_000020565.1, a genome-scale metabolic model of Candidatus Amoebophilus asiaticus 5a2. It holds 18 reactions and 5 genes.
The model file names no subsystems; reactions are grouped by the subsystem or pathway that their identifiers have in BiGG, VMH, KEGG or MetaCyc, so a group may be only a fragment of its pathway.

1. (R)-3-Hydroxytetradecanoly-[acyl-carrier-protein]:UDP-N-acetyl-glucosamine 3-O-(3-hydroxytetradecanoyl)transferase (rxn06729_c0), EC 2.3.1.129
   UDP-N-acetylglucosamine + H+ + HMA => UDP-3-O-(beta-hydroxymyristoyl)-N-acetylglucosamine + ACP  (cytosol)
   Genes: AASI_RS01430
   KEGG R04567

2. UDP-3-O-[(3R)-3-hydroxymyristoyl]-N-acetylglucosamine amidohydrolase (rxn03146_c0), EC 3.5.1.108
   H2O + UDP-3-O-(beta-hydroxymyristoyl)-N-acetylglucosamine => Acetate + UDP-3-O-(beta-hydroxymyristoyl)-D-glucosamine  (cytosol)
   KEGG R04587

3. (3R)-3-hydroxymyristoyl-[acyl-carrier protein]:UDP-3-O-[(3R)-3-hydroxymyristoyl]-alpha-D-glucosamine N-acetyltransferase (rxn06723_c0), EC 2.3.1.191
   UDP-3-O-(beta-hydroxymyristoyl)-D-glucosamine + HMA => UDP-2,3-bis(3-hydroxytetradecanoyl)glucosamine + ACP  (cytosol)
   Genes: AASI_RS01440
   KEGG R04550

4. UDP-2,3-bis(3-hydroxytetradecanoyl)glucosamine:2,3-bis-(3-hydroxytetradecanoyl)-alpha-D-glucosaminyl-1-phosphate 2,3-bis(3-hydroxytetradecanoyl)-glucosaminyltransferase (rxn03159_c0), EC 2.4.1.182
   UDP-2,3-bis(3-hydroxytetradecanoyl)glucosamine + Lipid X <=> UDP + Lipid A disaccharide  (cytosol)
   Genes: AASI_RS03865
   KEGG R04606

5. ATP:2,3,2',3'-tetrakis(3-hydroxytetradecanoyl)-D-glucosaminyl-beta-D-1,6-glucosaminyl-alpha-phosphate 4-O'-phosphotransferase (rxn03181_c0), EC 2.7.1.130
   ATP + Lipid A disaccharide <=> ADP + H+ + Lipid IV(A)  (cytosol)
   Genes: AASI_RS02165
   KEGG R04657

6. CMP-3-deoxy-D-manno-oct-2-ulosonate:lipid IVA 3-deoxy-D-manno-oct-2-ulosonate transferase (rxn03182_c0), EC 2.4.99.12
   CMP-KDO + Lipid IV(A) => CMP + H+ + KDO-lipid IV(A)  (cytosol)
   KEGG R04658

7. CMP-3-deoxy-D-manno-oct-2-ulosonate:(KDO)-lipid IVA 3-deoxy-D-manno-oct-2-ulosonate transferase (rxn03439_c0), EC 2.4.99.13
   CMP-KDO + KDO-lipid IV(A) => CMP + H+ + kdo2-lipid iva  (cytosol)
   KEGG R06285

8. Endotoxin Synthesis (lauroyl transferase) (rxn06865_c0), EC 2.3.1.-, 2.3.1.241
   kdo2-lipid iva + Dodecanoyl-ACP => Lauroyl-KDO2-lipid IV(A) + ACP  (cytosol)
   Genes: AASI_RS02455
   KEGG R05146

9. Endotoxin Synthesis (myristoyl transferase) (rxn06848_c0), EC 2.3.1.-
   Lauroyl-KDO2-lipid IV(A) + Myristoyl-ACP => kdo2-lipid a + ACP  (cytosol)
   KEGG R05075

10. UDP-2,3-bis[(3R)-3-hydroxymyristoyl]-alpha-D-glucosamine 2,3-bis[(3R)-3-hydroxymyristoyl]-beta-D-glucosaminyl 1-phosphate phosphohydrolase (rxn03130_c0), EC 3.6.1.54
   H2O + UDP-2,3-bis(3-hydroxytetradecanoyl)glucosamine => 2 H+ + UMP + Lipid X  (cytosol)
   KEGG R04549

11. phosphoenolpyruvate:D-arabinose-5-phosphate C-(1-carboxyvinyl)transferase (phosphate-hydrolysing, 2-carboxy-2-oxoethyl-forming) (rxn02331_c0), EC 2.5.1.55, 4.1.2.16
   H2O + Phosphoenolpyruvate + D-Arabinose5-phosphate => Phosphate + 3-Deoxy-D-manno-octulosonate8-phosphate  (cytosol)
   KEGG R03254

12. 3-Deoxy-D-manno-octulosonate-8-phosphate 8-phosphohydrolase (rxn02404_c0), EC 3.1.3.45
   H2O + 3-Deoxy-D-manno-octulosonate8-phosphate => Phosphate + KDO  (cytosol)
   KEGG R03350

13. CTP:3-deoxy-D-manno-octulosonate cytidylyltransferase (rxn02405_c0), EC 2.7.7.38
   CTP + KDO => PPi + H+ + CMP-KDO  (cytosol)
   KEGG R03351

14. D-glycero-beta-D-manno-heptose-7-phosphate aldose-ketose-isomerase (rxn03917_c0), EC 5.3.1.28
   Sedoheptulose7-phosphate => D-Glycero-D-manno-heptose7-phosphate  (cytosol)
   KEGG R09768

15. ATP:D-glycero-beta-D-manno-heptose 7-phosphate 1-phosphotransferase (rxn03918_c0), EC 2.7.1.167
   ATP + D-Glycero-D-manno-heptose7-phosphate => ADP + H+ + D-Glycero-D-manno-heptose1-7-bisphosphate  (cytosol)
   KEGG R05646

16. D-glycero-beta-D-manno-heptose 1,7-bisphosphate 7-phosphohydrolase (rxn03919_c0), EC 3.1.3.82
   H2O + D-Glycero-D-manno-heptose1-7-bisphosphate => Phosphate + D-Glycero-D-manno-heptose1-phosphate  (cytosol)
   KEGG R05647

17. ATP:D-glycero-beta-D-manno-heptose 1-phosphate adenylyltransferase (rxn03916_c0), EC 2.7.7.70
   ATP + D-Glycero-D-manno-heptose1-phosphate => PPi + ADP-D-glycero-D-manno-heptose  (cytosol)
   KEGG R05644

18. ADP-D-glycero-D-manno-heptose 6-epimerase (rxn03511_c0), EC 5.1.3.20
   ADP-D-glycero-D-manno-heptose => ADP-L-glycero-D-manno-heptose  (cytosol)
   KEGG R05176